# Non-homologous end-joining - Starkeya sp. ORNL1
KEGG pathway star03450
Organism: Starkeya sp. ORNL1 (Prokaryotes > Bacteria > Alphaproteobacteria > Starkeya)
Projected from a reference pathway through KEGG orthologs, so not all of it need apply to this organism.
Class: Genetic Information Processing > Replication and repair

Nonhomologous end joining (NHEJ) eliminates DNA double-strand breaks (DSBs) by direct ligation. NHEJ involves binding of the KU heterodimer to double-stranded DNA ends, recruitment of DNA-PKcs (MRX complex in yeast), processing of ends, and recruitment of the DNA ligase IV (LIG4)-XRCC4 complex, which brings about ligation. A recent study shows that bacteria accomplish NHEJ using just two proteins (Ku and DNA ligase), whereas eukaryotes require many factors. NHEJ repairs DSBs at all stages of the cell cycle, bringing about the ligation of two DNA DSBs without the need for sequence homology, and so is error-prone.

## Genes
  G3545_03260: Ku protein [K10979]
  G3545_03270: Ku protein [K10979]
  G3545_06230: Ku protein [K10979]
  G3545_06235: Ku protein [K10979]
  G3545_13975: ATP-dependent DNA ligase [K01971; EC 6.5.1.1]
  G3545_19130: DNA ligase [K01971; EC 6.5.1.1]
  ligD (G3545_03265): DNA ligase D [K01971; EC 6.5.1.1]
